Protein lipoylation via endogenous pathway in Oryzomonas rubra

Class: Protein modification. Proteins placed by automatic annotation (unreviewed entries).

Sub-pathway: protein N(6)-(lipoyl)lysine from octanoyl-[acyl-carrier-protein]
Step 2 of 2: lipoyl synthase (EC 2.8.1.8). Genes: lipA (ET418_02505, A0A5A9XQK7)
  [[Fe-S] cluster scaffold protein carrying a second [4Fe-4S](2+) cluster] + N(6)-octanoyl-L-lysyl-[protein] + 2 oxidized [2Fe-2S]-[ferredoxin] + 2 S-adenosyl-L-methionine + 4 H(+) = [[Fe-S] cluster scaffold protein] + N(6)-[(R)-dihydrolipoyl]-L-lysyl-[protein] + 4 Fe(3+) + 2 hydrogen sulfide + 2 5'-deoxyadenosine + 2 L-methionine + 2 reduced [2Fe-2S]-[ferredoxin] [RHEA:16585]
